PHAs Metabolism in Geodermatophilus saharensis DSM 45423
Subsystem of EMBL GEMs Geodermatophilus saharensis DSM 45423, a genome-scale metabolic model of Geodermatophilus saharensis DSM 45423. It holds 22 reactions and 4 genes.
The model file names no subsystems; reactions are grouped by the subsystem or pathway that their identifiers have in BiGG, VMH, KEGG or MetaCyc, so a group may be only a fragment of its pathway.

reaction | equation | compartment | EC | gene rule | PMID
3HAACOAT100: 3 Hydroxyacyl ACPCoA Transacylase | (R)-3-Hydroxydecanoyl-[acyl-carrier protein] + Coenzyme A <=> Acyl carrier protein + (R)-Hydroxydecanoyl-CoA | cytosol | - | - | -
3HAACOAT120: 3 Hydroxyacyl ACPCoA Transacylase | (R)-3-Hydroxydodecanoyl-[acyl-carrier protein] + Coenzyme A <=> Acyl carrier protein + (R)-3-Hydroxydodecanoyl-CoA | cytosol | - | - | -
3HAACOAT140: 3 Hydroxyacyl ACPCoA Transacylase | (R)-3-Hydroxytetradecanoyl-[acyl-carrier protein] + Coenzyme A <=> Acyl carrier protein + (R)-3-hydroxytetradecanoyl-coa | cytosol | - | - | -
3HAACOAT60: 3 Hydroxyacyl ACPCoA Transacylase | (R)-3-Hydroxyhexanoyl-[acyl-carrier protein] + Coenzyme A <=> Acyl carrier protein + (R)-Hydroxyhexanoyl-CoA | cytosol | - | - | -
PHAPC60 | (R)-Hydroxyhexanoyl-CoA + Medium-chain length Polyhydroxyalkanoate growing. => Coenzyme A + C6:0-Medium-chain length Polyhydroxyalkanoate | cytosol | - | WP_089401968.1 or WP_089403620.1 | -
DPHAPC60 | Coenzyme A + C6:0-Medium-chain length Polyhydroxyalkanoate => (R)-Hydroxyhexanoyl-CoA + Medium-chain length Polyhydroxyalkanoate growing. | cytosol | - | WP_089401967.1 | -
RHACOAR60: 3R  3 Hydroxyacyl CoANADP oxidoreductase | 3-Oxohexanoyl-CoA + H+ + Nicotinamide adenine dinucleotide phosphate - reduced <=> Nicotinamide adenine dinucleotide phosphate + (R)-Hydroxyhexanoyl-CoA | cytosol | 1.1.1.36 | WP_089403615.1 | -
PHAPC100 | (R)-Hydroxydecanoyl-CoA + Medium-chain length Polyhydroxyalkanoate growing. => Coenzyme A + C10:0-Medium-chain length Polyhydroxyalkanoate. | cytosol | - | WP_089401968.1 or WP_089403620.1 | -
DPHAPC100 | Coenzyme A + C10:0-Medium-chain length Polyhydroxyalkanoate. => (R)-Hydroxydecanoyl-CoA + Medium-chain length Polyhydroxyalkanoate growing. | cytosol | - | WP_089401967.1 | -
RHACOAR100: 3R  3 Hydroxyacyl CoANADP oxidoreductase | 3-Oxodecanoyl-CoA + H+ + Nicotinamide adenine dinucleotide phosphate - reduced <=> Nicotinamide adenine dinucleotide phosphate + (R)-Hydroxydecanoyl-CoA | cytosol | 1.1.1.36 | WP_089403615.1 | -
PHAPC120 | (R)-3-Hydroxydodecanoyl-CoA + Medium-chain length Polyhydroxyalkanoate growing. => Coenzyme A + C12:0-Medium-chain length Polyhydroxyalkanoate. | cytosol | - | WP_089401968.1 or WP_089403620.1 | -
DPHAPC120 | Coenzyme A + C12:0-Medium-chain length Polyhydroxyalkanoate. => (R)-3-Hydroxydodecanoyl-CoA + Medium-chain length Polyhydroxyalkanoate growing. | cytosol | - | WP_089401967.1 | -
RHACOAR120: R  Hydroxyacyl CoANADP oxidoreductase | 3-Oxododecanoyl-CoA + H+ + Nicotinamide adenine dinucleotide phosphate - reduced <=> Nicotinamide adenine dinucleotide phosphate + (R)-3-Hydroxydodecanoyl-CoA | cytosol | - | WP_089403615.1 | -
PHAPC121 | (R)-Hydroxydodecanoyl-5-en-CoA + Medium-chain length Polyhydroxyalkanoate growing. => Coenzyme A + C12:1-Medium-chain length Polyhydroxyalkanoate. | cytosol | - | WP_089401968.1 or WP_089403620.1 | -
DPHAPC121 | Coenzyme A + C12:1-Medium-chain length Polyhydroxyalkanoate. => (R)-Hydroxydodecanoyl-5-en-CoA + Medium-chain length Polyhydroxyalkanoate growing. | cytosol | - | WP_089401967.1 | -
PHAPC140 | (R)-3-hydroxytetradecanoyl-coa + Medium-chain length Polyhydroxyalkanoate growing. => Coenzyme A + C14:0-Medium-chain length Polyhydroxyalkanoate. | cytosol | - | WP_089401968.1 or WP_089403620.1 | -
DPHAPC140 | Coenzyme A + C14:0-Medium-chain length Polyhydroxyalkanoate. => (R)-3-hydroxytetradecanoyl-coa + Medium-chain length Polyhydroxyalkanoate growing. | cytosol | - | WP_089401967.1 | -
RHACOAR140: 3R  3 Hydroxyacyl CoANADP oxidoreductase | 3-Oxotetradecanoyl-CoA + H+ + Nicotinamide adenine dinucleotide phosphate - reduced <=> Nicotinamide adenine dinucleotide phosphate + (R)-3-hydroxytetradecanoyl-coa | cytosol | 1.1.1.36 | WP_089403615.1 | -
PHAPC141 | (R)-3-hydroxy-cis-myristol-7-eoyl-CoA + Medium-chain length Polyhydroxyalkanoate growing. => Coenzyme A + C14:1-Medium-chain length Polyhydroxyalkanoate. | cytosol | - | WP_089401968.1 or WP_089403620.1 | -
DPHAPC141 | Coenzyme A + C14:1-Medium-chain length Polyhydroxyalkanoate. => (R)-3-hydroxy-cis-myristol-7-eoyl-CoA + Medium-chain length Polyhydroxyalkanoate growing. | cytosol | - | WP_089401967.1 | -
PHAPC80 | (R)-Hydroxyoctanoyl-CoA + Medium-chain length Polyhydroxyalkanoate growing. => Coenzyme A + C8:0-Medium-chain length Polyhydroxyalkanoate. | cytosol | - | WP_089401968.1 or WP_089403620.1 | -
DPHAPC80 | Coenzyme A + C8:0-Medium-chain length Polyhydroxyalkanoate. => (R)-Hydroxyoctanoyl-CoA + Medium-chain length Polyhydroxyalkanoate growing. | cytosol | - | WP_089401967.1 | -

Genes: WP_089401967.1, WP_089401968.1, WP_089403620.1, WP_089403615.1